XMP biosynthesis via de novo pathway in Leptospira saintgironsiae

Class: Purine metabolism. Proteins placed by automatic annotation (unreviewed entries).

Sub-pathway: XMP from IMP
Step 1 of 1: IMP dehydrogenase (EC 1.1.1.205). Genes: guaB (CH362_07140, A0A2M9YEW4)
  IMP + NAD(+) + H2O = XMP + NADH + H(+) [RHEA:11708]
